Pantothenate and CoA biosynthesis - Methylomarinovum caldicuralii
KEGG pathway mcau00770
Organism: Methylomarinovum caldicuralii (Prokaryotes > Bacteria > other Gammaproteobacteria > Methylomarinovum)
Projected from a reference pathway through KEGG orthologs, so not all of it need apply to this organism.
Class: Metabolism > Metabolism of cofactors and vitamins

[Pantothenate biosynthesis, valine/L-aspartate => pantothenate (module M00119, complete in this genome)]
(1) L-Valine <=> 3-Methyl-2-oxobutanoic acid. L-Valine + 2-Oxoglutarate <=> 3-Methyl-2-oxobutanoic acid + L-Glutamate (R01214, EC 2.6.1.42). Catalysed by branched-chain amino acid aminotransferase: MIT9_P1559.
(2) 3-Methyl-2-oxobutanoic acid => 2-Dehydropantoate. 5,10-Methylenetetrahydrofolate + 3-Methyl-2-oxobutanoic acid + H2O <=> Tetrahydrofolate + 2-Dehydropantoate (R01226, EC 2.1.2.11). Catalysed by 3-methyl-2-oxobutanoate hydroxymethyltransferase: MIT9_P2036.
(3) 2-Dehydropantoate <=> (R)-Pantoate. (R)-Pantoate + NADP+ <=> 2-Dehydropantoate + NADPH + H+ (R02472, EC 1.1.1.169). Catalysed by 2-dehydropantoate 2-reductase: MIT9_P2457.
(4) New starting compound: L-Aspartate => beta-Alanine. L-Aspartate <=> beta-Alanine + CO2 (R00489, EC 4.1.1.11). Catalysed by aspartate 1-decarboxylase: MIT9_P1063.
(5) (R)-Pantoate + beta-Alanine => Pantothenate. ATP + (R)-Pantoate + beta-Alanine <=> AMP + Diphosphate + Pantothenate (R02473, EC 6.3.2.1). Catalysed by pantoate--beta-alanine ligase: MIT9_P2034.

[Coenzyme A biosynthesis, pantothenate => CoA (module M00120, complete in this genome)]
(1) Pantothenate => D-4'-Phosphopantothenate. ATP + Pantothenate <=> ADP + D-4'-Phosphopantothenate (R03018, EC 2.7.1.33). Catalysed by type III pantothenate kinase: MIT9_P2587.
(2) D-4'-Phosphopantothenate => (R)-4'-Phosphopantothenoyl-L-cysteine. CTP + D-4'-Phosphopantothenate + L-Cysteine <=> CMP + Diphosphate + (R)-4'-Phosphopantothenoyl-L-cysteine (R04231, EC 6.3.2.5). Catalysed by phosphopantothenoylcysteine decarboxylase / phosphopantothenate---cysteine ligase: MIT9_P2261.
(3) (R)-4'-Phosphopantothenoyl-L-cysteine => Pantetheine 4'-phosphate. (R)-4'-Phosphopantothenoyl-L-cysteine <=> Pantetheine 4'-phosphate + CO2 (R03269, EC 4.1.1.36). Catalysed by phosphopantothenoylcysteine decarboxylase / phosphopantothenate---cysteine ligase: MIT9_P2261.
(4) Pantetheine 4'-phosphate <=> Dephospho-CoA. ATP + Pantetheine 4'-phosphate <=> Diphosphate + Dephospho-CoA (R03035, EC 2.7.7.3). Catalysed by pantetheine-phosphate adenylyltransferase: MIT9_P1970.
(5) Dephospho-CoA => CoA. ATP + Dephospho-CoA <=> ADP + CoA (R00130, EC 2.7.1.24). Catalysed by dephospho-CoA kinase: MIT9_P2253.

[Further reactions]
  Pantetheine 4'-phosphate <=> Dephospho-CoA. Dephospho-CoA + H2O <=> Pantetheine 4'-phosphate + AMP (R03036, EC 3.6.1.9). Catalysed by nucleoside triphosphate diphosphatase: MIT9_P1543.
  CoA + Apo-[acyl-carrier protein] => Acyl-carrier protein + Adenosine 3',5'-bisphosphate. CoA + Apo-[acyl-carrier protein] <=> Adenosine 3',5'-bisphosphate + Acyl-carrier protein (R01625, EC 2.7.8.-). Catalysed by 4'-phosphopantetheinyl transferase: MIT9_P1966.
  Pyruvate => (S)-2-Acetolactate. (S)-2-Acetolactate + CO2 <=> 2 Pyruvate (R00226, EC 2.2.1.6). Catalysed by acetolactate synthase I/II/III large subunit: MIT9_P0563; acetolactate synthase I/III small subunit: MIT9_P0562.
  (S)-2-Acetolactate => (R)-2,3-Dihydroxy-3-methylbutanoate. (R)-2,3-Dihydroxy-3-methylbutanoate + NADP+ <=> (S)-2-Acetolactate + NADPH + H+ (R04439, EC 1.1.1.86). Catalysed by ketol-acid reductoisomerase: MIT9_P0561.
  (R)-2,3-Dihydroxy-3-methylbutanoate => 3-Methyl-2-oxobutanoic acid. (R)-2,3-Dihydroxy-3-methylbutanoate <=> 3-Methyl-2-oxobutanoic acid + H2O (R04441, EC 4.2.1.9). Catalysed by dihydroxy-acid dehydratase: MIT9_P2154.
  Pantetheine => Pantetheine 4'-phosphate. ATP + Pantetheine <=> ADP + Pantetheine 4'-phosphate (R02971, EC 2.7.1.33). Catalysed by type III pantothenate kinase: MIT9_P2587.
  N-((R)-Pantothenoyl)-L-cysteine => (R)-4'-Phosphopantothenoyl-L-cysteine. ATP + N-((R)-Pantothenoyl)-L-cysteine <=> ADP + (R)-4'-Phosphopantothenoyl-L-cysteine (R04391, EC 2.7.1.33). Catalysed by type III pantothenate kinase: MIT9_P2587.

[Modules complete in this genome]
  Valine/isoleucine biosynthesis, pyruvate => valine / 2-oxobutanoate => isoleucine (M00019)
  Pantothenate biosynthesis, valine/L-aspartate => pantothenate (M00119)
  Coenzyme A biosynthesis, pantothenate => CoA (M00120)
